Glutathione metabolism in Paenibacillus pinisoli

Class: Sulfur metabolism. Proteins placed by automatic annotation (unreviewed entries).

Member: gamma-glutamyltransferase (EC 2.3.2.2); glutathione gamma-glutamate hydrolase (EC 3.4.19.13). Genes: ggt (D3P09_23395, A0A3A6P953)
  an N-terminal (5-L-glutamyl)-[peptide] + an alpha-amino acid = 5-L-glutamyl amino acid + an N-terminal L-alpha-aminoacyl-[peptide] [RHEA:23904]
  an S-substituted glutathione + H2O = an S-substituted L-cysteinylglycine + L-glutamate [RHEA:59468]
  glutathione + H2O = L-cysteinylglycine + L-glutamate [RHEA:28807]
Member: glutathione gamma-glutamate hydrolase (EC 3.4.19.13); gamma-glutamyltransferase (EC 2.3.2.2). Genes: ggt (D3P09_21135, A0A3A6P9E5)
  glutathione + H2O = L-cysteinylglycine + L-glutamate [RHEA:28807]
  an S-substituted glutathione + H2O = an S-substituted L-cysteinylglycine + L-glutamate [RHEA:59468]
  an N-terminal (5-L-glutamyl)-[peptide] + an alpha-amino acid = 5-L-glutamyl amino acid + an N-terminal L-alpha-aminoacyl-[peptide] [RHEA:23904]
